UMP biosynthesis via salvage pathway in Flavobacterium cellulosilyticum

Class: Pyrimidine metabolism. Proteins placed by automatic annotation (unreviewed entries).

Sub-pathway: UMP from uridine
Step 1 of 1: uridine/cytidine kinase (EC 2.7.1.48). Genes: E0F76_04625 (A0A4R5CHB0)
  uridine + ATP = UMP + ADP + H(+) [RHEA:16825]
  cytidine + ATP = CMP + ADP + H(+) [RHEA:24674]
